XMP biosynthesis via de novo pathway in Sphingomonas oligophenolica

Class: Purine metabolism. Proteins placed by automatic annotation (unreviewed entries).

Sub-pathway: XMP from IMP
Step 1 of 1: IMP dehydrogenase (EC 1.1.1.205). Genes: guaB (EAH84_03645, A0A502CP35)
  IMP + NAD(+) + H2O = XMP + NADH + H(+) [RHEA:11708]
